MapMan bin: Protein translocation > peroxisome > importomer translocation system > receptor monoubiquitination system
Species: Oryza brachyantha
Database: MapMan bin assignment (PLAZA 5.0)
Identifier: 23.4.1.3
Parent bin: Protein translocation > peroxisome > importomer translocation system
Child terms with annotated genes: Protein translocation > peroxisome > importomer translocation system > receptor monoubiquitination system > ubiquitin conjugating component Pex4 (1); Protein translocation > peroxisome > importomer translocation system > receptor monoubiquitination system > ubiquitin ligase component Pex12 (1); Protein translocation > peroxisome > importomer translocation system > receptor monoubiquitination system > membrane anchor component Pex22 (2)

Protein translocation > peroxisome > importomer translocation system > receptor monoubiquitination system > ubiquitin conjugating component Pex4 (1):
LOC102701332

Protein translocation > peroxisome > importomer translocation system > receptor monoubiquitination system > ubiquitin ligase component Pex12 (1):
- LOC102717466 (peroxisome biogenesis protein 12)

Protein translocation > peroxisome > importomer translocation system > receptor monoubiquitination system > membrane anchor component Pex22 (2):
- LOC102713623 (peroxisome biogenesis protein 22-like)
- LOC102700142 (peroxisome biogenesis protein 22)
